NAD(+) biosynthesis in Alteribacillus iranensis

Class: Cofactor biosynthesis. Proteins placed by automatic annotation (unreviewed entries).

Sub-pathway: iminoaspartate from L-aspartate (dehydrogenase route)
Step 1 of 1: aspartate dehydrogenase (EC 1.4.1.21). Genes: nadX (SAMN05192532_10834, A0A1I2F0U1)
  L-aspartate + NAD(+) + H2O = oxaloacetate + NH4(+) + NADH + H(+) [RHEA:11788]
  L-aspartate + NADP(+) + H2O = oxaloacetate + NH4(+) + NADPH + H(+) [RHEA:11784]

Sub-pathway: iminoaspartate from L-aspartate (oxidase route)
Step 1 of 1: L-aspartate oxidase (EC 1.4.3.16). Genes: SAMN05192532_102407 (A0A1I2BMN6)
  L-aspartate + O2 = iminosuccinate + H2O2 [RHEA:25876]

Sub-pathway: nicotinate D-ribonucleotide from nicotinate
Step 1 of 1: nicotinate phosphoribosyltransferase (EC 6.3.4.21). Genes: SAMN05192532_104271 (A0A1I2DTW8)
  5-phospho-alpha-D-ribose 1-diphosphate + nicotinate + ATP + H2O = nicotinate beta-D-ribonucleotide + ADP + phosphate + diphosphate [RHEA:36163]

Sub-pathway: quinolinate from L-kynurenine
Step 2 of 3: kynureninase (EC 3.7.1.3). Genes: kynU (SAMN05192532_10513, A0A1I2DZQ9)
  3-hydroxy-L-kynurenine + H2O = 3-hydroxyanthranilate + L-alanine + H(+) [RHEA:25143]
  L-kynurenine + H2O = anthranilate + L-alanine + H(+) [RHEA:16813]
Step 3 of 3: 3-hydroxyanthranilate 3,4-dioxygenase (EC 1.13.11.6). Genes: nbaC (SAMN05192532_105223, A0A1I2E9S1)
  3-hydroxyanthranilate + O2 = (2Z,4Z)-2-amino-3-carboxymuconate 6-semialdehyde [RHEA:17953]

Sub-pathway: quinolinate from iminoaspartate
Step 1 of 1: quinolinate synthase (EC 2.5.1.72). Genes: nadA (SAMN05192532_102405, A0A1I2BQC6)
  iminosuccinate + dihydroxyacetone phosphate = quinolinate + phosphate + 2 H2O + H(+) [RHEA:25888]

Sub-pathway: nicotinate D-ribonucleotide from quinolinate
Step 1 of 1: nicotinate-nucleotide diphosphorylase (carboxylating) (EC 2.4.2.19). Genes: SAMN05192532_102406 (A0A1I2BMM7)
  nicotinate beta-D-ribonucleotide + CO2 + diphosphate = quinolinate + 5-phospho-alpha-D-ribose 1-diphosphate + 2 H(+) [RHEA:12733]

Sub-pathway: deamido-NAD(+) from nicotinate D-ribonucleotide
Step 1 of 1: nicotinate-nucleotide adenylyltransferase (EC 2.7.7.18). Genes: nadD (SAMN05192532_101113, A0A1I1Z9A6)
  nicotinate beta-D-ribonucleotide + ATP + H(+) = deamido-NAD(+) + diphosphate [RHEA:22860]

Sub-pathway: NAD(+) from deamido-NAD(+) (ammonia route)
Step 1 of 1: NAD(+) synthase (EC 6.3.1.5). Genes: nadE (SAMN05192532_101551, A0A1I1ZYT0)
  deamido-NAD(+) + NH4(+) + ATP = AMP + diphosphate + NAD(+) + H(+) [RHEA:21188]
